Vesicle trafficking > post-Golgi trafficking > vesicle tethering > RAB-GTPase membrane association > RAB-GDI displacement factor (GDF) activities > A-class Rab-GDF protein
Oryza sativa ssp. japonica, MapMan bin assignment (PLAZA 5.0)

Identifier: 22.3.4.4.3.1
Parent bin: Vesicle trafficking > post-Golgi trafficking > vesicle tethering > RAB-GTPase membrane association > RAB-GDI displacement factor (GDF) activities

Genes assigned to this bin (2):
- LOC4327478 (PRA1 family protein A1)
- LOC4338980 (PRA1 family protein A1)
